Organism: Polynucleobacter cosmopolitanus. Proteins placed by automatic annotation (unreviewed entries).

Member: phosphoenolpyruvate carboxykinase (GTP) (EC 4.1.1.32). Genes: pckG (AOC33_02060, A0A229FVG2)
  oxaloacetate + GTP = phosphoenolpyruvate + GDP + CO2 [RHEA:10388]
Member: pyruvate, water dikinase (EC 2.7.9.2). Genes: AOC33_08850 (A0A229FSE2)
  pyruvate + ATP + H2O = phosphoenolpyruvate + AMP + phosphate + 2 H(+) [RHEA:11364]
Member: glucose-6-phosphate isomerase (EC 5.3.1.9). Genes: pgi (AOC33_07625, A0A229FUD3)
  alpha-D-glucose 6-phosphate = beta-D-fructose 6-phosphate [RHEA:11816]
Member: triose-phosphate isomerase (EC 5.3.1.1). Genes: tpiA (AOC33_07480, A0A229FT67)
  D-glyceraldehyde 3-phosphate = dihydroxyacetone phosphate [RHEA:18585]

Pathway: gluconeogenesis (carbohydrate biosynthesis) in Polynucleobacter cosmopolitanus.
